A KEGG organism pathway
Organism: Rhizobium gallicum bv. gallicum (Prokaryotes > Bacteria > Alphaproteobacteria > Rhizobium)
The steps and any description are KEGG's general ones. This genome's genes are matched to them by orthology.

Interactions and regulation (reference wiring, genes placed by orthology):
  Key: -> activation, -| inhibition, => induced expression, =| repressed expression, --- binding, -+- dissociation, ..> indirect effect, -/- lost interaction, ... state change.
  cheA -> cheY/RGR602_CH00694 [cheY]/RGR602_CH02963 [cheY]; cheB (phosphorylation)
  cheB -> mcpE group (mcpE, RGR602_CH00969 [mcp], RGR602_CH00972 [mcp], RGR602_CH01824 [mcp], RGR602_CH03379 [mcp], RGR602_PA00129 [mcp], RGR602_PA00151 [mcp], RGR602_CH01188 [mcp], RGR602_PB00084 [mcp], RGR602_CH00461 [mcp], RGR602_CH00557 [mcp], RGR602_CH02209 [mcp], RGR602_PC00564 [mcp], RGR602_CH00767 [mcp], RGR602_CH00768 [mcp], RGR602_PC01422 [mcp], RGR602_PC00022 [tsr]) (demethylation, inhibition)
  mcpE group -> the complex of cheW-4 group (cheW-4, cheW-1, cheW-2, cheW-3) + cheA
  cheY/RGR602_CH00694 [cheY]/RGR602_CH02963 [cheY] ..> the complex of fliN + fliM + fliG
  the complex of fliN + fliM + fliG ..> the complex of motA + motB/RGR602_CH03416 [motB]
  cheD -> mcpE group
  cheR -> mcpE group (methylation, inhibition)
  RGR602_CH00693 [cheX] -| cheY/RGR602_CH00694 [cheY]/RGR602_CH02963 [cheY] (dephosphorylation)
  fliN -| cheY/RGR602_CH00694 [cheY]/RGR602_CH02963 [cheY] (dephosphorylation)
  D-Ribose -> rbsB-1 group (rbsB-1, rbsB-2, RGR602_PC00675 [rbsB], RGR602_PA00067 [rbsB], RGR602_PA00140 [rbsB], RGR602_PC00403 [rbsB], RGR602_CH03558 [rbsB], RGR602_CH00513 [rbsB], RGR602_PC00417 [rbsB], RGR602_PC00448 [rbsB], RGR602_PC01473 [rbsB], RGR602_PC01524 [rbsB], RGR602_PC01531 [rbsB], RGR602_PA00110 [rbsB], RGR602_PA00117 [rbsB], RGR602_PA00127 [rbsB], RGR602_PC00152 [rbsB], RGR602_PC00237 [rbsB], RGR602_PC00537 [rbsB], RGR602_PC00422 [rbsB], RGR602_PA00098 [rbsB])
  Dipeptide -> dppA-1
  Serine -> RGR602_PC00022 [tsr]
  RGR602_PC00022 [tsr] -> the complex of cheW-4 group + cheA

Genes:
  RGR602_CH00969: methyl-accepting chemotaxis protein [K03406]
  RGR602_CH00972: methyl-accepting chemotaxis protein [K03406]
  RGR602_CH01824: methyl-accepting chemotaxis protein [K03406]
  RGR602_CH03379: methyl-accepting chemotaxis protein [K03406]
  RGR602_PA00129: methyl-accepting chemotaxis protein [K03406]
  RGR602_PA00151: methyl-accepting chemotaxis protein [K03406]
  RGR602_CH01188: methyl-accepting chemotaxis protein [K03406]
  RGR602_PB00084: methyl-accepting chemotaxis protein [K03406]
  RGR602_CH00461: methyl-accepting chemotaxis protein [K03406]
  RGR602_CH00557: methyl-accepting chemotaxis protein [K03406]
  RGR602_CH02209: methyl-accepting chemotaxis protein [K03406]
  RGR602_PC00564: methyl-accepting chemotaxis protein [K03406]
  mcpE (RGR602_CH00692): methyl-accepting chemotaxis protein McpE [K03406]
  RGR602_CH00767: methyl-accepting chemotaxis protein [K03406]
  RGR602_CH00768: methyl-accepting chemotaxis protein [K03406]
  RGR602_PC01422: methyl-accepting chemotaxis protein [K03406]
  RGR602_PC00022: methyl-accepting chemotaxis protein [K05874]
  RGR602_PC00675: sugar ABC transporter substrate-binding protein [K10439]
  RGR602_PA00067: sugar ABC transporter substrate-binding protein [K10439]
  rbsB-1 (RGR602_PC00605): ribose ABC transporter substrate-binding protein RbsB 1 [K10439]
  RGR602_PA00140: sugar ABC transporter substrate-binding protein [K10439]
  RGR602_PC00403: sugar ABC transporter substrate-binding protein [K10439]
  rbsB-2 (RGR602_PC01827): ribose ABC transporter substrate-binding protein RbsB 2 [K10439]
  RGR602_CH03558: ribose ABC transporter substrate-binding protein [K10439]
  RGR602_CH00513: ABC transporter substrate-binding protein [K10439]
  RGR602_PC00417: sugar ABC transporter substrate-binding protein [K10439]
  RGR602_PC00448: sugar ABC transporter substrate-binding protein [K10439]
  RGR602_PC01473: sugar ABC transporter substrate-binding protein [K10439]
  RGR602_PC01524: sugar ABC transporter substrate-binding protein [K10439]
  RGR602_PC01531: sugar ABC transporter substrate-binding protein [K10439]
  RGR602_PA00110: sugar ABC transporter substrate-binding protein [K10439]
  RGR602_PA00117: sugar ABC transporter substrate-binding protein [K10439]
  RGR602_PA00127: sugar ABC transporter substrate-binding protein [K10439]
  RGR602_PC00152: sugar ABC transporter substrate-binding protein [K10439]
  RGR602_PC00237: sugar ABC transporter substrate-binding protein [K10439]
  RGR602_PC00537: sugar ABC transporter substrate-binding protein [K10439]
  RGR602_PC00422: sugar ABC transporter substrate-binding protein [K10439]
  RGR602_PA00098: ribose ABC transporter substrate-binding protein [K10439]
  dppA-1 (RGR602_CH00791): dipeptide ABC transporter substrate-binding protein DppA 1 [K12368]
  cheA (RGR602_CH00695): histidine kinase chemotaxis protein CheA [K03407; EC 2.7.13.3]
  cheW-4 (RGR602_PC00565): chemotaxis signal transduction protein CheW 4 [K03408]
  cheW-1 (RGR602_CH00696): chemotaxis signal transduction protein CheW 1 [K03408]
  cheW-2 (RGR602_CH02479): chemotaxis signal transduction protein CheW 2 [K03408]
  cheW-3 (RGR602_CH03776): chemotaxis signal transduction protein CheW 3 [K03408]
  RGR602_CH00694: response regulator CheY-like domain-containing protein [K03413]
  cheY (RGR602_CH00699): chemotaxis protein CheY [K03413]
  RGR602_CH02963: response regulator CheY-like domain-containing protein [K03413]
  RGR602_CH00693: sulfate transporter/antisigma-factor antagonist domain-containing protein [K03409]
  cheB (RGR602_CH00698): methyl-accepting chemotaxis protein methylesterase [K03412; EC 3.1.1.61, 3.5.1.44]
  cheD (RGR602_CH00700): chemoreceptor protein-glutamine glutaminase [K03411; EC 3.5.1.44]
  cheR (RGR602_CH00697): methyl-accepting chemotaxis protein O-methyltransferase [K00575; EC 2.1.1.80]
  fliG (RGR602_CH00707): flagellar motor switch protein FliG [K02410]
  fliM (RGR602_CH00709): flagellar motor switch protein FliM [K02416]
  fliN (RGR602_CH00708): flagellar motor switch protein FliN [K02417]
  motA (RGR602_CH00710): motility protein MotA [K02556]
  RGR602_CH03416: OmpA/MotB family outer membrane protein [K02557]
  motB (RGR602_CH00730): flagellar motor protein MotB [K02557]

This pathway is Bacterial chemotaxis - Rhizobium gallicum bv. gallicum.
KEGG pathway rga02030
Class: Cellular Processes > Cell motility

Chemotaxis is the process by which cells sense chemical gradients in their environment and then move towards more favorable conditions. In chemotaxis, events at the receptors control autophosphorylation of the CheA histidine kinase, and the phosphohistidine is the substrate for the response regulator CheY, which catalyzes the transfer of the phosphoryl group to a conserved aspartate. The resulting CheY-P can interact with the switch mechanism in the motor. This interaction causes a change in behavior, such as in direction or speed of rotation of flagella.
